Organism: Helianthus annuus
Source: MapMan bin assignment (PLAZA 5.0)

Genes assigned to this bin (6):
HanXRQChr01g0017621, HanXRQChr03g0083451, HanXRQChr11g0344101, HanXRQChr15g0477641, HanXRQChr16g0497911, HanXRQChr17g0534831

MapMan bin: Nucleotide metabolism > deoxynucleotides > salvage pathway > nucleoside diphosphate kinase
Identifier: 6.3.2.4
Parent bin: Nucleotide metabolism > deoxynucleotides > salvage pathway
